UMP biosynthesis via de novo pathway in Nocardia transvalensis

Class: Pyrimidine metabolism. Proteins placed by automatic annotation (unreviewed entries).

Sub-pathway: (S)-dihydroorotate from bicarbonate
Step 1 of 3: carbamoyl-phosphate synthase (glutamine-hydrolyzing) (EC 6.3.5.5); glutaminase (EC 3.5.1.2). Genes: carA (BJY24_004728, A0A7W9PGV8)
  hydrogencarbonate + L-glutamine + 2 ATP + H2O = carbamoyl phosphate + L-glutamate + 2 ADP + phosphate + 2 H(+) [RHEA:18633]
  L-glutamine + H2O = L-glutamate + NH4(+) [RHEA:15889]
Step 1 of 3: carbamoyl-phosphate synthase (glutamine-hydrolyzing) (EC 6.3.5.5); carbamoyl-phosphate synthase (ammonia) (EC 6.3.4.16). Genes: carB (BJY24_004729, A0A7W9PGP6)
  hydrogencarbonate + L-glutamine + 2 ATP + H2O = carbamoyl phosphate + L-glutamate + 2 ADP + phosphate + 2 H(+) [RHEA:18633]
  hydrogencarbonate + NH4(+) + 2 ATP = carbamoyl phosphate + 2 ADP + phosphate + 2 H(+) [RHEA:18029]
Step 2 of 3: aspartate carbamoyltransferase (EC 2.1.3.2). Genes: pyrB (BJY24_004725, A0A7W9UJT6)
  carbamoyl phosphate + L-aspartate = N-carbamoyl-L-aspartate + phosphate + H(+) [RHEA:20013]
Step 3 of 3: dihydroorotase (EC 3.5.2.3). Genes: pyrC (BJY24_004726, A0A7W9UJU3)
  (S)-dihydroorotate + H2O = N-carbamoyl-L-aspartate + H(+) [RHEA:24296]

Sub-pathway: orotate from (S)-dihydroorotate (quinone route)
Step 1 of 1: dihydroorotate dehydrogenase (quinone) (EC 1.3.5.2). Genes: pyrD (BJY24_005420, A0A7W9PJA1)
  (S)-dihydroorotate + a quinone = orotate + a quinol [RHEA:30187]

Sub-pathway: UMP from orotate
Step 1 of 2: orotate phosphoribosyltransferase (EC 2.4.2.10). Genes: pyrE (BJY24_002996, A0A7W9PED8)
  orotidine 5'-phosphate + diphosphate = orotate + 5-phospho-alpha-D-ribose 1-diphosphate [RHEA:10380]
Step 2 of 2: orotidine-5'-phosphate decarboxylase (EC 4.1.1.23). Genes: pyrF (BJY24_004731, A0A7W9PGN4)
  orotidine 5'-phosphate + H(+) = UMP + CO2 [RHEA:11596]
